# Cyanoamino acid metabolism - Alloacidobacterium dinghuense
KEGG pathway adin00460
Organism: Alloacidobacterium dinghuense (Prokaryotes > Bacteria > Acidobacteriota > Alloacidobacterium)
Derived from the reference map by orthology, which does not show that the pathway is active here.
Class: Metabolism > Metabolism of other amino acids

Reactions
  L-Asparagine => L-Aspartate. L-Asparagine + H2O <=> L-Aspartate + Ammonia (R00485, EC 3.5.1.1). Catalysed by L-asparaginase: H7849_18830; L-asparaginase / beta-aspartyl-peptidase: H7849_20060, H7849_00500.
  3-Cyano-L-alanine => gamma-Glutamyl-beta-cyanoalanine. 3-Cyano-L-alanine + L-Glutamate <=> gamma-Glutamyl-beta-cyanoalanine + H2O (R03970, EC 2.3.2.2). Catalysed by gamma-glutamyltranspeptidase / glutathione hydrolase: ggt (H7849_16980), ggt (H7849_18655).
  3-Aminopropiononitrile => gamma-Glutamyl-beta-aminopropiononitrile. 3-Aminopropiononitrile + L-Glutamate <=> gamma-Glutamyl-beta-aminopropiononitrile + H2O (R03971, EC 2.3.2.2). Catalysed by gamma-glutamyltranspeptidase / glutathione hydrolase: ggt.
  Dhurrin => (S)-4-Hydroxymandelonitrile. Dhurrin + H2O <=> (S)-4-Hydroxymandelonitrile + beta-D-Glucose (R10035, EC 3.2.1.21). Catalysed by beta-glucosidase: H7849_10030, H7849_10835, H7849_14205, H7849_17055, H7849_00650.
  Glycine <=> L-Serine. 5,10-Methylenetetrahydrofolate + Glycine + H2O <=> Tetrahydrofolate + L-Serine (R00945, EC 2.1.2.1). Catalysed by glycine hydroxymethyltransferase: H7849_19405.
  Prunasin => Mandelonitrile. Prunasin + H2O <=> Mandelonitrile + D-Glucose (R02558, EC 3.2.1.21). Catalysed by beta-glucosidase: H7849_10030, H7849_10835, H7849_14205, H7849_17055, H7849_00650.
  Amygdalin => Prunasin. Prunasin + D-Glucose <=> Amygdalin + H2O (R02985, EC 3.2.1.21). Catalysed by beta-glucosidase: H7849_10030, H7849_10835, H7849_14205, H7849_17055, H7849_00650.
  Lotaustralin => (2R)-2-Hydroxy-2-methylbutanenitrile. Lotaustralin + H2O <=> (2R)-2-Hydroxy-2-methylbutanenitrile + beta-D-Glucose (R10039, EC 3.2.1.21). Catalysed by beta-glucosidase: H7849_10030, H7849_10835, H7849_14205, H7849_17055, H7849_00650.
  Linamarin => Acetone cyanohydrin. Linamarin + H2O <=> Acetone cyanohydrin + beta-D-Glucose (R10040, EC 3.2.1.21). Catalysed by beta-glucosidase: H7849_10030, H7849_10835, H7849_14205, H7849_17055, H7849_00650.
